Atrazine degradation - Sphingobium fuliginis KK22
KEGG pathway sbar00791
Organism: Sphingobium fuliginis KK22 (Prokaryotes > Bacteria > Alphaproteobacteria > Sphingobium)
Genes are placed on KEGG's reference pathway by orthology. The organism may not use every step.
Class: Metabolism > Xenobiotics biodegradation and metabolism

Reactions:
* Urea => Urea-1-carboxylate. ATP + Urea + HCO3- <=> ADP + Orthophosphate + Urea-1-carboxylate (R00774, EC 6.3.4.6). Catalysed by urea/guanidine carboxylase: uca (H5V43_18070).
* Urea-1-carboxylate => CO2. Urea-1-carboxylate + H2O <=> 2 CO2 + 2 Ammonia (R00005, EC 3.5.1.54). Catalysed by allophanate hydrolase: atzF (H5V43_18075).
* ATP + Guanidine + HCO3- <=> ADP + Orthophosphate + Carboxyguanidine (R13626, EC 6.3.4.26). Catalysed by urea/guanidine carboxylase: uca.
* Carboxyguanidine + H2O <=> Urea-1-carboxylate + Ammonia (R13628, EC 3.5.1.140). Catalysed by carboxyguanidine deiminase: H5V43_18060; carboxyguanidine deiminase: H5V43_18065.
